DNA replication - Spiroplasma chrysopicola
KEGG pathway scr03030
Organism: Spiroplasma chrysopicola (Prokaryotes > Bacteria > Mycoplasmatota > Spiroplasma)
Derived from the reference map by orthology, which does not show that the pathway is active here.
Class: Genetic Information Processing > Replication and repair

A complex network of interacting proteins and enzymes is required for DNA replication. Generally, DNA replication follows a multistep enzymatic pathway. At the DNA replication fork, a DNA helicase (DnaB or MCM complex) precedes the DNA synthetic machinery and unwinds the duplex parental DNA in cooperation with the SSB or RPA. On the leading strand, replication occurs continuously in a 5 to 3 direction, whereas on the lagging strand, DNA replication occurs discontinuously by synthesis and joining of short Okazaki fragments. In prokaryotes, the leading strand replication apparatus consists of a DNA polymerase (pol III core), a sliding clamp (beta), and a clamp loader (gamma delta complex). The DNA primase (DnaG) is needed to form RNA primers. Normally, during replication of the lagging-strand DNA template, an RNA primer is removed either by an RNase H or by the 5 to 3 exonuclease activity of DNA pol I, and the DNA ligase joins the Okazaki fragments. In eukaryotes, three DNA polymerases (alpha, delta, and epsilon) have been identified. DNA primase forms a permanent complex with DNA polymerase alpha. PCNA and RFC function as a clamp and a clamp loader. FEN 1 and RNase H1 remove the RNA from the Okazaki fragments and DNA ligase I joins the DNA.

Genes:
- dnaE (SCHRY_v1c07600): DNA polymerase III subunit alpha [K02337; EC 2.7.7.7]
- polC (SCHRY_v1c03250): DNA polymerase III subunit alpha (PolC) [K03763; EC 2.7.7.7]
- dnaX (SCHRY_v1c00070): DNA polymerase III subunits gamma and tau [K02343; EC 2.7.7.7]
- holB (SCHRY_v1c00100): DNA polymerase III subunit delta' [K02341; EC 2.7.7.7]
- holA (SCHRY_v1c01130): DNA polymerase III subunit delta [K02340; EC 2.7.7.7]
- dnaN (SCHRY_v1c00020): DNA polymerase III subunit beta [K02338; EC 2.7.7.7]
- dnaC (SCHRY_v1c01900): replicative DNA helicase [K02314; EC 5.6.2.3]
- dnaG1 (SCHRY_v1c03290): DNA primase [K02316; EC 2.7.7.101]
- dnaG2 (SCHRY_v1c09020): DNA primase [K02316; EC 2.7.7.101]
- ssbA (SCHRY_v1c00250): single-strand DNA-binding protein [K03111]
- SCHRY_v1c03950: single-stranded DNA-binding protein [K03111]
- rnhB (SCHRY_v1c02420): ribonuclease HII [K03470; EC 3.1.26.4]
- rnhC (SCHRY_v1c06430): ribonuclease HIII [K03471; EC 3.1.26.4]
- polA (SCHRY_v1c10040): DNA polymerase I [K02335; EC 2.7.7.7]
- ligA (SCHRY_v1c08880): NAD-dependent DNA ligase [K01972; EC 6.5.1.2]
